CADM1
Organism: Macaca mulatta

Ligands in cell-cell communication lists:
- CADM1: listed by ConnectomeDB2025; inferred from the human pair; PMID 17250899, 25268382, 30131958
- CADM2: listed by ConnectomeDB2025; inferred from the human pair; PMID 30131958
- CADM3: listed by ConnectomeDB2025; inferred from the human pair; PMID 15741237, 30131958
- CADM4: listed by ConnectomeDB2025; inferred from the human pair; PMID 30131958
- CRTAM: listed by ConnectomeDB2025; inferred from the human pair; PMID 16091383, 30131958
- NECTIN3: listed by ConnectomeDB2025; inferred from the human pair; PMID 22703826